RNA processing > pre-mRNA splicing > U2-type-intron-specific major spliceosome > U1 small nuclear ribonucleoprotein particle (snRNP)
Cenchrus purpureus, MapMan bin assignment (PLAZA 5.0)

Identifier: 16.2.1.1
Parent bin: RNA processing > pre-mRNA splicing > U2-type-intron-specific major spliceosome
Child terms with annotated genes: RNA processing > pre-mRNA splicing > U2-type-intron-specific major spliceosome > U1 small nuclear ribonucleoprotein particle (snRNP) > protein factor (U1-70K) (3); RNA processing > pre-mRNA splicing > U2-type-intron-specific major spliceosome > U1 small nuclear ribonucleoprotein particle (snRNP) > protein factor (U1A) (2); RNA processing > pre-mRNA splicing > U2-type-intron-specific major spliceosome > U1 small nuclear ribonucleoprotein particle (snRNP) > protein factor (U1C) (2); RNA processing > pre-mRNA splicing > U2-type-intron-specific major spliceosome > U1 small nuclear ribonucleoprotein particle (snRNP) > pre-mRNA splicing regulator (DDX5) (4); RNA processing > pre-mRNA splicing > U2-type-intron-specific major spliceosome > U1 small nuclear ribonucleoprotein particle (snRNP) > accessory protein activities (15)

RNA processing > pre-mRNA splicing > U2-type-intron-specific major spliceosome > U1 small nuclear ribonucleoprotein particle (snRNP) > protein factor (U1-70K) (3):
GWHGAORA018565, GWHGAORA052051, GWHGAORA028599

RNA processing > pre-mRNA splicing > U2-type-intron-specific major spliceosome > U1 small nuclear ribonucleoprotein particle (snRNP) > protein factor (U1A) (2):
GWHGAORA065417 GWHGAORA039279

RNA processing > pre-mRNA splicing > U2-type-intron-specific major spliceosome > U1 small nuclear ribonucleoprotein particle (snRNP) > protein factor (U1C) (2):
- GWHGAORA016133
- GWHGAORA059135

RNA processing > pre-mRNA splicing > U2-type-intron-specific major spliceosome > U1 small nuclear ribonucleoprotein particle (snRNP) > pre-mRNA splicing regulator (DDX5) (4):
GWHGAORA030496, GWHGAORA033981, GWHGAORA040954, GWHGAORA045921

RNA processing > pre-mRNA splicing > U2-type-intron-specific major spliceosome > U1 small nuclear ribonucleoprotein particle (snRNP) > accessory protein activities (15):
- GWHGAORA047463
- GWHGAORA052230
- GWHGAORA065129
- GWHGAORA024355
- GWHGAORA054681
- GWHGAORA026687
- GWHGAORA002246
- GWHGAORA020534
- GWHGAORA054678
- GWHGAORA008828
- GWHGAORA059740
- GWHGAORA026376
- GWHGAORA050076
- GWHGAORA018355
- GWHGAORA014602
